One subsystem of EMBL GEMs Bacillus cecembensis DSM 21993, a genome-scale metabolic model of Bacillus cecembensis DSM 21993: 40 reactions and 40 genes.
The model file names no subsystems; reactions are grouped by the subsystem or pathway that their identifiers have in BiGG, VMH, KEGG or MetaCyc, so a group may be only a fragment of its pathway.

- 4-Aminobutanoate [extracellular space] + H+ [extracellular space] ⇌ 4-Aminobutanoate [cytosol] + H+ [cytosol]. 4 aminobutyrate reversible transport in via proton symport, encoded by WP_057982006.1.
- Acetaldehyde [extracellular space] ⇌ Acetaldehyde [cytosol]. Acetaldehyde reversible transport, spontaneous (no gene).
- N-Acetylneuraminate [extracellular space] + H+ [extracellular space] → N-Acetylneuraminate [cytosol] + H+ [cytosol]. N-acetylneuraminate proton symport, encoded by WP_057983939.1.
- 2-Oxoglutarate [extracellular space] + H+ [extracellular space] ⇌ 2-Oxoglutarate [cytosol] + H+ [cytosol]. 2 oxoglutarate reversible transport via symport, encoded by WP_057989355.1.
- L-Alanine [extracellular space] + H+ [extracellular space] ⇌ L-Alanine [cytosol] + H+ [cytosol]. L alanine reversible transport via proton symport, encoded by WP_057986449.1 or WP_057989011.1 or WP_057989113.1.
- D Arabinose [extracellular space] ⇌ D Arabinose [cytosol]. D arabinose reversible transport, no gene assigned.
- L-Arginine [extracellular space] + H+ [extracellular space] → L-Arginine [cytosol] + H+ [cytosol]. L arganine reversible transport via proton symport, encoded by WP_057983956.1.
- Benzoate [extracellular space] ⇌ Benzoate [cytosol]. Benzoate transport (diffusion), spontaneous (no gene).
- 1,5-Diaminopentane [cytosol] + H+ [extracellular space] + L-Lysine [extracellular space] → H+ [cytosol] + L-Lysine [cytosol] + 1,5-Diaminopentane [extracellular space]. Lysine/Cadaverine antiporter, no gene assigned.
- CO2 [extracellular space] ⇌ CO2 [cytosol]. CO2 transporter via diffusion, spontaneous (no gene).
- Deoxycytidine [extracellular space] + H+ [extracellular space] → Deoxycytidine [cytosol] + H+ [cytosol]. Deoxycytidine transport in via proton symport, encoded by WP_057985335.1.
- ATP [cytosol] + H2O [cytosol] + Deoxyribose [extracellular space] → ADP [cytosol] + H+ [cytosol] + Phosphate [cytosol] + Deoxyribose [cytosol]. Deoxyribose transport via ABC system, encoded by WP_057982702.1 and WP_057982706.1 and WP_057982708.1 and WP_057982929.1.
- Ethanolamine [extracellular space] ⇌ Ethanolamine [cytosol]. Ethanolamine transport via diffusion  extracellular, no gene assigned.
- L-Fucose [extracellular space] + H+ [extracellular space] ⇌ L-Fucose [cytosol] + H+ [cytosol]. L-fucose transport via proton symport, no gene assigned.
- Glycolate [extracellular space] + H+ [extracellular space] ⇌ Glycolate [cytosol] + H+ [cytosol]. Glycolate transport via proton symport, reversible, no gene assigned.
- Glycine [extracellular space] + H+ [extracellular space] ⇌ Glycine [cytosol] + H+ [cytosol]. Glycine reversible transport via proton symport, encoded by WP_057989113.1.
- Guanine [extracellular space] + H+ [extracellular space] → Guanine [cytosol] + H+ [cytosol]. Guanine reversible transport via proton symport, encoded by WP_057987180.1 or WP_057988966.1.
- H2O [extracellular space] ⇌ H2O [cytosol]. H2O transport via diffusion, spontaneous (no gene).
- Hydrogen sulfide [extracellular space] ⇌ Hydrogen sulfide [cytosol]. H2St, spontaneous (no gene).
- H+ [extracellular space] + Hypoxanthine [extracellular space] → H+ [cytosol] + Hypoxanthine [cytosol]. Hypoxanthine reversible transport via proton symport, encoded by WP_057987180.1 or WP_057988966.1.
- H+ [extracellular space] + Potassium [extracellular space] → H+ [cytosol] + Potassium [cytosol]. Potassium reversible transport  via proton symport, encoded by WP_057983167.1 or WP_057985665.1 or WP_057989351.1 or (WP_057985665.1 and WP_057988601.1).
- H+ [extracellular space] + L-Lysine [extracellular space] → H+ [cytosol] + L-Lysine [cytosol]. L lysine reversible transport via proton symport, encoded by WP_057988423.1.
- ATP [cytosol] + H2O [cytosol] + Maltotetraose [extracellular space] → ADP [cytosol] + H+ [cytosol] + Maltotetraose [cytosol] + Phosphate [cytosol]. Maltotetraose transport via ABC system (EC 3.6.3), no gene assigned.
- Sodium [cytosol] + H+ [extracellular space] → H+ [cytosol] + Sodium [extracellular space]. Sodium proton antiporter  HNA is 11, encoded by WP_057982387.1 or WP_057982574.1 or WP_057985433.1 or WP_057985435.1 or WP_057985437.1 or WP_057985438.1 or WP_057985440.1 or WP_057985443.1 or WP_057985444.1.
- 2 Sodium [cytosol] + 3 H+ [extracellular space] → 3 H+ [cytosol] + 2 Sodium [extracellular space]. Sodium proton antiporter (H:NA is 1.5), encoded by WP_057986298.1.
- Ammonium [extracellular space] ⇌ Ammonium [cytosol]. Ammonia reversible transport, encoded by WP_057988431.1 (can also be spontaneous).
- Nitric oxide [extracellular space] ⇌ Nitric oxide [cytosol]. NO transport (diffusion), no gene assigned.
- O2 [extracellular space] ⇌ O2 [cytosol]. O2 transport  diffusion, spontaneous (no gene).
- H+ [extracellular space] + Phosphate [extracellular space] ⇌ H+ [cytosol] + Phosphate [cytosol]. Phosphate reversible transport via symport, encoded by WP_057986034.1.
- H+ [extracellular space] + (R)-Pantothenate [extracellular space] ⇌ H+ [cytosol] + (R)-Pantothenate [cytosol]. Pantothenate reversible transport via proton symport, encoded by WP_057989365.1.
- Sodium [extracellular space] + (R)-Pantothenate [extracellular space] ⇌ Sodium [cytosol] + (R)-Pantothenate [cytosol]. Pantothenate sodium symporter, encoded by WP_057983287.1.
- H+ [extracellular space] + L-Proline [extracellular space] ⇌ H+ [cytosol] + L-Proline [cytosol]. L proline reversible transport via proton symport, encoded by WP_057983956.1 or WP_057984825.1 or WP_057989144.1.
- Sodium [extracellular space] + L-Serine [extracellular space] → Sodium [cytosol] + L-Serine [cytosol]. L-serine via sodium symport, encoded by WP_057983589.1.
- 2 Sodium [extracellular space] + Sulfate [extracellular space] → 2 Sodium [cytosol] + Sulfate [cytosol]. SO4t4 2, encoded by WP_057988388.1.
- Spermidine [cytosol] + H+ [extracellular space] → H+ [cytosol] + Spermidine [extracellular space]. Spermidine transport out via proton antiport, encoded by WP_057988445.1.
- H+ [extracellular space] + Succinate [extracellular space] ⇌ H+ [cytosol] + Succinate [cytosol]. Succinate transport via proton symport, encoded by WP_057989355.1 or WP_057990094.1.
- H+ [extracellular space] + Thiamin [extracellular space] → H+ [cytosol] + Thiamin [cytosol]. Thiamine transport in via proton symport, no gene assigned.
- Sodium [extracellular space] + L-Threonine [extracellular space] → Sodium [cytosol] + L-Threonine [cytosol]. L-threonine  via sodium symport, encoded by WP_057983589.1.
- Urea [extracellular space] ⇌ Urea [cytosol]. Urea transport via facilitate diffusion, encoded by WP_057984709.1.
- H+ [extracellular space] + Uridine [extracellular space] → H+ [cytosol] + Uridine [cytosol]. Uridine transport in via proton symport, encoded by WP_057985335.1.

Subsystem: Transport, extracellular